AGORA2 Corynebacteriumruchotii ATCC 14266: Peptide metabolism
Organism: Corynebacteriumruchotii ATCC 14266
18 reactions and 6 genes.
Reactions are grouped by the subsystem they have in other AGORA2 strains.

1. Hydrolysis of L-alanyl-L-aspartate (ALAASP1c), EC 3.4.11.23
   L-alanyl-L-aspartate + H2O <=> L-alanine + L-aspartate  (cytoplasm)
   Genes: HMPREF0299_RS06880 or HMPREF0299_RS01785 or HMPREF0299_RS07760 or HMPREF0299_RS06015 or HMPREF0299_RS08730 or HMPREF0299_RS03525

2. Hydrolysis of L-alanyl-L-glutamine (ALAGLN1c), EC 3.4.11.23
   L-alanyl-L-glutamine + H2O <=> L-alanine + L-glutamine  (cytoplasm)
   Genes: HMPREF0299_RS01785 or HMPREF0299_RS06880 or HMPREF0299_RS07760 or HMPREF0299_RS06015 or HMPREF0299_RS08730 or HMPREF0299_RS03525

3. Hydrolysis of L-alanyl-L-glutamate (ALAGLU1c), EC 3.4.11.23
   L-alanyl-L-glutamate + H2O <=> L-alanine + L-glutamate  (cytoplasm)
   Genes: HMPREF0299_RS06880 or HMPREF0299_RS01785 or HMPREF0299_RS07760 or HMPREF0299_RS06015 or HMPREF0299_RS03525 or HMPREF0299_RS08730

4. Hydrolysis of L-alanylglycine (ALAGLY1c), EC 3.4.11.23
   L-alanylglycine + H2O <=> L-alanine + Glycine  (cytoplasm)
   Genes: HMPREF0299_RS01785 or HMPREF0299_RS06880 or HMPREF0299_RS07760 or HMPREF0299_RS06015 or HMPREF0299_RS03525 or HMPREF0299_RS08730

5. Hydrolysis of L-alanyl-L-histidine (ALAHIS1c), EC 3.4.11.23
   L-alanyl-L-histidine + H2O <=> L-alanine + L-histidine  (cytoplasm)
   Genes: HMPREF0299_RS01785 or HMPREF0299_RS06880 or HMPREF0299_RS07760 or HMPREF0299_RS06015 or HMPREF0299_RS08730 or HMPREF0299_RS03525

6. Hydrolysis of L-alanyl-L-leucine (ALALEU1c), EC 3.4.11.23
   L-alanyl-L-leucine + H2O <=> L-alanine + L-leucine  (cytoplasm)
   Genes: HMPREF0299_RS06880 or HMPREF0299_RS01785 or HMPREF0299_RS07760 or HMPREF0299_RS06015 or HMPREF0299_RS03525 or HMPREF0299_RS08730

7. Hydrolysis of L-alanyl-L-threonine (ALATHR1c), EC 3.4.11.23
   L-alanyl-L-threonine + H2O <=> L-alanine + L-threonine  (cytoplasm)
   Genes: HMPREF0299_RS06880 or HMPREF0299_RS01785 or HMPREF0299_RS07760 or HMPREF0299_RS06015 or HMPREF0299_RS08730 or HMPREF0299_RS03525

8. Hydrolysis of L-methionyl-L-alanine (METALA1c), EC 3.4.11.23
   H2O + L-methionyl-L-alanine <=> L-alanine + L-methionine  (cytoplasm)
   Genes: HMPREF0299_RS01785 or HMPREF0299_RS06880 or HMPREF0299_RS07760 or HMPREF0299_RS06015 or HMPREF0299_RS03525 or HMPREF0299_RS08730

9. Hydrolysis of Glycyl-L-methionine (GLYMET1c), EC 3.4.11.23
   Glycyl-L-methionine + H2O <=> Glycine + L-methionine  (cytoplasm)
   Genes: HMPREF0299_RS06880 or HMPREF0299_RS01785 or HMPREF0299_RS07760 or HMPREF0299_RS06015 or HMPREF0299_RS03525 or HMPREF0299_RS08730

10. Hydrolysis of Glycyl-L-asparagine (GLYASN1c), EC 3.4.11.23
   Glycyl-L-asparagine + H2O <=> L-asparagine + Glycine  (cytoplasm)
   Genes: HMPREF0299_RS06880 or HMPREF0299_RS01785 or HMPREF0299_RS07760 or HMPREF0299_RS06015 or HMPREF0299_RS03525 or HMPREF0299_RS08730

11. Hydrolysis of Glycyl-L-aspartate (GLYASP1c), EC 3.4.11.23
   Glycyl-L-aspartate + H2O <=> L-aspartate + Glycine  (cytoplasm)
   Genes: HMPREF0299_RS06880 or HMPREF0299_RS01785 or HMPREF0299_RS07760 or HMPREF0299_RS06015 or HMPREF0299_RS03525 or HMPREF0299_RS08730

12. Hydrolysis of Glycyl-L-glutamine (GLYGLN1c), EC 3.4.11.23
   Glycyl-L-glutamine + H2O <=> L-glutamine + Glycine  (cytoplasm)
   Genes: HMPREF0299_RS01785 or HMPREF0299_RS06880 or HMPREF0299_RS07760 or HMPREF0299_RS06015 or HMPREF0299_RS08730 or HMPREF0299_RS03525

13. Hydrolysis of Glycyl-L-glutamate (GLYGLU1c), EC 3.4.11.23
   Glycyl-L-glutamate + H2O <=> L-glutamate + Glycine  (cytoplasm)
   Genes: HMPREF0299_RS01785 or HMPREF0299_RS06880 or HMPREF0299_RS07760 or HMPREF0299_RS06015 or HMPREF0299_RS08730 or HMPREF0299_RS03525

14. Hydrolysis of Glycylleucine (GLYLEUHYDROc), EC 3.4.11.2
   Glycylleucine + H2O <=> Glycine + L-leucine  (cytoplasm)
   Genes: HMPREF0299_RS06880 or HMPREF0299_RS01785 or HMPREF0299_RS07760 or HMPREF0299_RS06015 or HMPREF0299_RS08730 or HMPREF0299_RS03525

15. Hydrolysis of Glycylphenylalanine (GLYPHEHYc), EC 3.4.11.2
   Glycylphenylalanine + H2O <=> Glycine + L-phenylalanine  (cytoplasm)
   Genes: HMPREF0299_RS01785 or HMPREF0299_RS06880 or HMPREF0299_RS07760 or HMPREF0299_RS06015 or HMPREF0299_RS03525 or HMPREF0299_RS08730

16. Hydrolysis of Prolylglycine (GLYPROPRO1c), EC 3.4.13.18
   Glycylproline + H2O <=> Glycine + L-proline  (cytoplasm)
   Genes: HMPREF0299_RS01785 or HMPREF0299_RS06880 or HMPREF0299_RS07760 or HMPREF0299_RS06015 or HMPREF0299_RS08730 or HMPREF0299_RS03525

17. Hydrolysis of Glycyl-L-tyrosine (GLYTYR1c), EC 3.4.11.23
   Glycyl-L-tyrosine + H2O <=> Glycine + L-tyrosine  (cytoplasm)
   Genes: HMPREF0299_RS06880 or HMPREF0299_RS01785 or HMPREF0299_RS07760 or HMPREF0299_RS06015 or HMPREF0299_RS03525 or HMPREF0299_RS08730

18. Gly-Cys aminopeptidase (AMPTASEGC)
   Gly-Cys + H2O => L-cysteine + Glycine  (cytoplasm)
   Genes: HMPREF0299_RS06880 or HMPREF0299_RS01785 or HMPREF0299_RS07760 or HMPREF0299_RS06015 or HMPREF0299_RS08730 or HMPREF0299_RS03525